Organism: Mesembrinibis cayennensis. Proteins placed by automatic annotation (unreviewed entries).

Member: hyaluronan synthase (EC 2.4.1.212). Genes: Has2 (MESCAY_R01181, A0A7L0PK11)
  N-acetyl-beta-D-glucosaminyl-(1->4)-[hyaluronan](n) + UDP-alpha-D-glucuronate = [hyaluronan](n+1) + UDP + H(+) [RHEA:12528]
  [hyaluronan](n) + UDP-N-acetyl-alpha-D-glucosamine = N-acetyl-beta-D-glucosaminyl-(1->4)-[hyaluronan](n) + UDP + H(+) [RHEA:20465]

Pathway: hyaluronan biosynthesis (glycan biosynthesis) in Mesembrinibis cayennensis.
